C5-Branched dibasic acid metabolism - Shewanella halifaxensis
KEGG pathway shl00660
Organism: Shewanella halifaxensis (Prokaryotes > Bacteria > other Gammaproteobacteria > Shewanella)
Derived from the reference map by orthology, which does not show that the pathway is active here.
Class: Metabolism > Carbohydrate metabolism

Isoleucine biosynthesis, pyruvate => 2-oxobutanoate (module M00535, partly present):
Step 1: Pyruvate => (R)-2-Methylmalate. Reaction R07399. No gene is listed for this step.
Step 2: (R)-2-Methylmalate <=> 2-Methylmaleate. (R)-2-Methylmalate <=> 2-Methylmaleate + H2O (R03896, EC 4.2.1.35). Catalysed by 3-isopropylmalate/(R)-2-methylmalate dehydratase large subunit: Shal_0440; 3-isopropylmalate/(R)-2-methylmalate dehydratase small subunit: Shal_0441.
Step 3: 2-Methylmaleate <=> D-erythro-3-Methylmalate. 2-Methylmaleate + H2O <=> D-erythro-3-Methylmalate (R03898, EC 4.2.1.35). Catalysed by 3-isopropylmalate/(R)-2-methylmalate dehydratase large subunit: Shal_0440; 3-isopropylmalate/(R)-2-methylmalate dehydratase small subunit: Shal_0441.
Step 4: D-erythro-3-Methylmalate <=> 2-Oxobutanoate. 2-Oxobutanoate + CO2 + NADH + H+ <=> D-erythro-3-Methylmalate + NAD+ (R00994, EC 1.1.1.85). Catalysed by 3-isopropylmalate dehydrogenase: Shal_0439.

Further reactions:
Pyruvate => (S)-2-Acetolactate. (S)-2-Acetolactate + CO2 <=> 2 Pyruvate (R00226, EC 2.2.1.6). Catalysed by acetolactate synthase I/II/III large subunit: Shal_2387, Shal_3944, Shal_0842; acetolactate synthase I/III small subunit: Shal_2388; acetolactate synthase II small subunit: Shal_3943.
Itaconate <=> Itaconyl-CoA. ATP + Itaconate + CoA <=> ADP + Orthophosphate + Itaconyl-CoA (R02404, EC 6.2.1.5). Catalysed by succinyl-CoA synthetase alpha subunit: Shal_2486; succinyl-CoA synthetase beta subunit: Shal_2487.
